Pyridoxine 5'-phosphate biosynthesis in Caballeronia glebae

Class: Cofactor biosynthesis. Proteins placed by automatic annotation (unreviewed entries).

Sub-pathway: pyridoxine 5'-phosphate from D-erythrose 4-phosphate
Step 3 of 5: phosphoserine transaminase (EC 2.6.1.52). Genes: serC (AWB82_03815, A0A158BAC4)
  O-phospho-L-serine + 2-oxoglutarate = 3-phosphooxypyruvate + L-glutamate [RHEA:14329]
  4-(phosphooxy)-L-threonine + 2-oxoglutarate = (R)-3-hydroxy-2-oxo-4-phosphooxybutanoate + L-glutamate [RHEA:16573]
Step 4 of 5: 4-hydroxythreonine-4-phosphate dehydrogenase (EC 1.1.1.262). Genes: pdxA (AWB82_02340, A0A158AGX9)
  4-(phosphooxy)-L-threonine + NAD(+) = 3-amino-2-oxopropyl phosphate + CO2 + NADH [RHEA:32275]
Step 5 of 5: pyridoxine 5'-phosphate synthase (EC 2.6.99.2). Genes: pdxJ (AWB82_01216, A0A157ZTB4)
  3-amino-2-oxopropyl phosphate + 1-deoxy-D-xylulose 5-phosphate = pyridoxine 5'-phosphate + phosphate + 2 H2O + H(+) [RHEA:15265]
